A KEGG organism pathway
Organism: Desulfitobacterium hafniense DCB-2 (Prokaryotes > Bacteria > Clostridia > Desulfitobacterium)
Genes are placed on KEGG's reference pathway by orthology. The organism may not use every step.

[Reaction sequence 1]
1. L-Aspartate => 4-Phospho-L-aspartate. ATP + L-Aspartate <=> ADP + 4-Phospho-L-aspartate (R00480, EC 2.7.2.4). Catalysed by aspartate kinase: Dhaf_3243, Dhaf_3659.
2. 4-Phospho-L-aspartate => L-Aspartate 4-semialdehyde. L-Aspartate 4-semialdehyde + Orthophosphate + NADP+ <=> 4-Phospho-L-aspartate + NADPH + H+ (R02291, EC 1.2.1.11). Catalysed by aspartate-semialdehyde dehydrogenase: Dhaf_3660.
3. L-Aspartate 4-semialdehyde <=> L-Homoserine. L-Homoserine + NAD+ <=> L-Aspartate 4-semialdehyde + NADH + H+ (R01773, EC 1.1.1.3). Catalysed by homoserine dehydrogenase: Dhaf_1386, Dhaf_2479. Alternatively: L-Homoserine + NADP+ <=> L-Aspartate 4-semialdehyde + NADPH + H+ (R01775, EC 1.1.1.3). Catalysed by homoserine dehydrogenase: Dhaf_1386, Dhaf_2479.
4. L-Homoserine => O-Phospho-L-homoserine. ATP + L-Homoserine <=> ADP + O-Phospho-L-homoserine (R01771, EC 2.7.1.39). Catalysed by homoserine kinase: Dhaf_2478.
5. O-Phospho-L-homoserine => L-Threonine. O-Phospho-L-homoserine + H2O <=> L-Threonine + Orthophosphate (R01466, EC 4.2.3.1). Catalysed by threonine synthase: Dhaf_3053.

[Reaction sequence 2]
1. 3-Phospho-D-glycerate <=> 3-Phosphonooxypyruvate. 3-Phospho-D-glycerate + NAD+ <=> 3-Phosphonooxypyruvate + NADH + H+ (R01513, EC 1.1.1.95). Catalysed by D-3-phosphoglycerate dehydrogenase / 2-oxoglutarate reductase: Dhaf_4578.
2. 3-Phosphonooxypyruvate <=> O-Phospho-L-serine. O-Phospho-L-serine + 2-Oxoglutarate <=> 3-Phosphonooxypyruvate + L-Glutamate (R04173, EC 2.6.1.52). Catalysed by phosphoserine aminotransferase: Dhaf_4579.
3. O-Phospho-L-serine => L-Serine. O-Phospho-L-serine + H2O <=> L-Serine + Orthophosphate (R00582, EC 3.1.3.3). Catalysed by phosphoserine phosphatase: Dhaf_2989.

[Reaction sequence 3]
1. Glycine + Lipoylprotein <=> [Protein]-S8-aminomethyldihydrolipoyllysine + CO2 (R03425, EC 1.4.4.2). Catalysed by glycine cleavage system P protein (glycine dehydrogenase) subunit 1: Dhaf_4037; glycine cleavage system P protein (glycine dehydrogenase) subunit 2: Dhaf_4036.
2. [Protein]-S8-aminomethyldihydrolipoyllysine + Tetrahydrofolate <=> Dihydrolipoylprotein + 5,10-Methylenetetrahydrofolate + Ammonia (R04125, EC 2.1.2.10). Catalysed by glycine cleavage system T protein (aminomethyltransferase): Dhaf_4039.
3. Dihydrolipoylprotein => Lipoylprotein. Dihydrolipoylprotein + NAD+ <=> Lipoylprotein + NADH + H+ (R03815, EC 1.8.1.4). Catalysed by dihydrolipoyl dehydrogenase: Dhaf_4074.
4. From the substrate of step 2: Glycine + Tetrahydrofolate => Ammonia + 5,10-Methylenetetrahydrofolate. Glycine + Tetrahydrofolate + NAD+ <=> 5,10-Methylenetetrahydrofolate + Ammonia + CO2 + NADH + H+ (R01221, EC 1.4.1.27). Catalysed by glycine cleavage system P protein (glycine dehydrogenase) subunit 1: Dhaf_4037; glycine cleavage system P protein (glycine dehydrogenase) subunit 2: Dhaf_4036; dihydrolipoyl dehydrogenase: Dhaf_4074; glycine cleavage system T protein (aminomethyltransferase): Dhaf_4039; glycine cleavage system H protein: Dhaf_4038.

[Further reactions]
Glycine <=> L-Serine. 5,10-Methylenetetrahydrofolate + Glycine + H2O <=> Tetrahydrofolate + L-Serine (R00945, EC 2.1.2.1). Catalysed by glycine hydroxymethyltransferase: Dhaf_4826.
L-Serine => Pyruvate. L-Serine <=> Pyruvate + Ammonia (R00220, EC 4.3.1.17, 4.3.1.19). Catalysed by L-serine dehydratase: Dhaf_3835, Dhaf_3836; threonine dehydratase: Dhaf_1003, Dhaf_1079.
L-Threonine <=> Glycine. L-Threonine <=> Glycine + Acetaldehyde (R00751, EC 4.1.2.48). Catalysed by threonine aldolase: Dhaf_1081.
Betaine => N,N-Dimethylglycine. Betaine + Co(I) corrinoid protein <=> N,N-Dimethylglycine + Methyl-Co(III) corrinoid protein (R12787, EC 2.1.1.376). Catalysed by glycine betaine---corrinoid protein Co-methyltransferase: Dhaf_4326.
Glycine <=> L-Allothreonine. L-Allothreonine <=> Glycine + Acetaldehyde (R06171, EC 4.1.2.48). Catalysed by threonine aldolase: Dhaf_1081.
L-Threonine => 2-Oxobutanoate. L-Threonine <=> 2-Oxobutanoate + Ammonia (R00996, EC 4.3.1.19). Catalysed by threonine dehydratase: Dhaf_1003, Dhaf_1079.
L-Serine <=> D-Serine (R00589, EC 5.1.1.10). Catalysed by amino-acid racemase: Dhaf_1262.
D-Serine <=> Pyruvate. D-Serine <=> Pyruvate + Ammonia (R00221, EC 4.3.1.18). Catalysed by D-serine dehydratase: Dhaf_2895.
L-Serine => Phosphatidylserine. CDP-diacylglycerol + L-Serine <=> CMP + Phosphatidylserine (R01800, EC 2.7.8.8). Catalysed by CDP-diacylglycerol---serine O-phosphatidyltransferase: Dhaf_3028.
L-Serine => L-Tryptophan. L-Serine + Indoleglycerol phosphate <=> L-Tryptophan + D-Glyceraldehyde 3-phosphate + H2O (R02722, EC 4.2.1.20). Catalysed by tryptophan synthase alpha chain: Dhaf_4374; tryptophan synthase beta chain: Dhaf_4373; tryptophan synthase beta chain: Dhaf_0861.
D-Glycerate <=> Hydroxypyruvate. D-Glycerate + NAD+ <=> Hydroxypyruvate + NADH + H+ (R01388, EC 1.1.1.29, 1.1.1.81). Catalysed by glycerate dehydrogenase: Dhaf_2079; glyoxylate/hydroxypyruvate/2-ketogluconate reductase: Dhaf_1980.
D-Glycerate <=> Hydroxypyruvate. D-Glycerate + NADP+ <=> Hydroxypyruvate + NADPH + H+ (R01392, EC 1.1.1.79, 1.1.1.81). Catalysed by glyoxylate/hydroxypyruvate/2-ketogluconate reductase: Dhaf_1980.
D-Glycerate => 2-Phospho-D-glycerate. D-Glycerate + ATP <=> 2-Phospho-D-glycerate + ADP (R08572, EC 2.7.1.165). Catalysed by glycerate 2-kinase: Dhaf_3291.
2-Phospho-D-glycerate <=> 3-Phospho-D-glycerate (R01518, EC 5.4.2.12). Catalysed by 2,3-bisphosphoglycerate-independent phosphoglycerate mutase: Dhaf_4716.

[Compounds on the reference map, across all species]
CO2; Ammonia; Pyruvate; Glycine; Glyoxylate; L-Aspartate; L-Serine; L-Tryptophan; L-Cysteine; Tetrahydrofolate; 2-Oxobutanoate; Choline; 5,10-Methylenetetrahydrofolate; Hydroxypyruvate; L-Threonine; 3-Phospho-D-glycerate; Sarcosine; D-Glycerate; L-Homoserine; Creatine; 5-Aminolevulinate; L-Aspartate 4-semialdehyde; Methylglyoxal; Betaine aldehyde; Guanidinoacetate; 2-Phospho-D-glycerate; Betaine; D-Serine; 1,3-Diaminopropane; O-Phospho-L-serine; N,N-Dimethylglycine; O-Phospho-L-homoserine; [Protein]-S8-aminomethyldihydrolipoyllysine; Aminoacetone; Lipoylprotein; L-Cystathionine; Phosphatidylserine; Dihydrolipoylprotein; 4-Phospho-L-aspartate; (R)-1-Aminopropan-2-ol; 3-Phosphonooxypyruvate; L-2,4-Diaminobutanoate; L-2-Amino-3-oxobutanoic acid; L-Allothreonine; Ectoine; N(gamma)-Acetyldiaminobutyrate; 5-Hydroxyectoine; N(alpha)-Acetyl-L-2,4-diaminobutyrate

The pathway described above: Glycine, serine and threonine metabolism - Desulfitobacterium hafniense DCB-2
KEGG pathway dhd00260
Class: Metabolism > Amino acid metabolism

Serine is derived from 3-phospho-D-glycerate, an intermediate of glycolysis, and glycine is derived from serine. Threonine is an essential amino acid, which animals cannot synthesize. In bacteria and plants, threonine is derived from aspartate.

[Modules complete in this genome]
Serine biosynthesis, glycerate-3P => serine (M00020)
Threonine biosynthesis, aspartate => homoserine => threonine (M00018)
Glycine cleavage system (M00621)

[Related pathways]
Glycolysis / Gluconeogenesis; Citrate cycle (TCA cycle); Purine metabolism; Alanine, aspartate and glutamate metabolism; Cysteine and methionine metabolism; Valine, leucine and isoleucine biosynthesis; Lysine biosynthesis; Arginine and proline metabolism; Cyanoamino acid metabolism; D-Amino acid metabolism; Glycerophospholipid metabolism; Pyruvate metabolism; Glyoxylate and dicarboxylate metabolism; Propanoate metabolism; Methane metabolism; Porphyrin metabolism; Sulfur metabolism
